Gut microbiome atlas model msp_1833: Fatty Acid Degradation
Organism: unclassified Ruminococcus (metagenomic species pangenome msp_1833)
3 reactions.
The model file names no subsystems; reactions are grouped by the subsystem or pathway that their identifiers have in BiGG, VMH, KEGG or MetaCyc, so a group may be only a fragment of its pathway.

reaction | equation | compartment | EC | gene rule | PMID
(S)-3-Hydroxybutanoyl-CoA hydro-lyase | (S)-3-Hydroxybutyryl-CoA ⇌ H2O + Crotonyl-CoA | cytosol | 4.2.1.17 | - | -
primary_alcohol:NAD+ oxidoreductase | NADH + H+ + RCHO → NAD + 1-Alcohol | cytosol | 1.1.1.1, 1.1.1.71 | - | -
Rubredoxin:NAD+ oxidoreductase | NAD + Reduced rubredoxin ⇌ NADH + H+ + Oxidized rubredoxin | cytosol | 1.18.1.1, 1.18.1.4 | - | -